3',5'-cyclic AMP degradation in Armadillidium nasatum

Class: Purine metabolism. Proteins placed by automatic annotation (unreviewed entries).

Other members. Genes: Pde8b (Anas_10727, A0A5N5T5V0)
